One subsystem of AGORA2 Escherichia coli ERR2221113, a genome-scale metabolic model of Escherichia coli ERR2221113, version 2.01: 3 reactions and 1 gene.

- H2O + 1D-myo-inositol 1-phosphate(2-) => myo-inositol + phosphate in the cytosol. Myo-Inositol 1-Phosphatase (EC 3.1.3.25), encoded by ERR2221113.contigs.RAST.CDS.3337.
- H2O + 1D-myo-inositol 3-phosphate(2-) => myo-inositol + phosphate in the cytosol. Myo-Inositol 3-Phosphatase (EC 3.1.3.25), encoded by ERR2221113.contigs.RAST.CDS.3337.
- H2O + 1D-myo-inositol 4-phosphate(2-) => myo-inositol + phosphate in the cytosol. Myo-Inositol 4-Phosphatase (EC 3.1.3.25), encoded by ERR2221113.contigs.RAST.CDS.3337.

Subsystem: Inositol phosphate metabolism